Regulon: L484_012208 targets
Species: Morus notabilis
Database: PlantRegMap
Method: promoter scan with the factor's binding motif, no further support

Genes with the motif in their promoter (186):
L484_000016, L484_000291, L484_000328, L484_000572, L484_000603, L484_000710, L484_000786, L484_000820, L484_001413, L484_001543, L484_001775, L484_002061, L484_002363, L484_002369, L484_002411, L484_002424, L484_002467, L484_002517, L484_002721, L484_002723, L484_002752, L484_002779, L484_002868, L484_003055, L484_003057,
L484_003159, L484_003189, L484_003312, L484_003332, L484_003385, L484_003415, L484_003521, L484_003641, L484_003876, L484_004103, L484_004372, L484_004423, L484_004806, L484_005178, L484_005451, L484_006081, L484_006234, L484_006244, L484_006254, L484_006605, L484_006880, L484_007062, L484_007182, L484_007187, L484_007192,
L484_007193, L484_007205, L484_007260, L484_007491, L484_007492, L484_007663, L484_007684, L484_007755, L484_007852, L484_007856, L484_008112, L484_008160, L484_008493, L484_008720, L484_008794, L484_008987, L484_009089, L484_009383, L484_009434, L484_009600, L484_009640, L484_009731, L484_009911, L484_009916, L484_010231,
L484_010391, L484_010711, L484_010712, L484_011349, L484_011768, L484_011832, L484_011957, L484_012021, L484_012129, L484_012428, L484_012568, L484_012600, L484_012831, L484_013164, L484_013227, L484_013397, L484_013453, L484_013454, L484_013658, L484_013659, L484_013724, L484_013740, L484_013823, L484_013825, L484_013979,
L484_014056, L484_014234, L484_014516, L484_014563, L484_014569, L484_014711, L484_014797, L484_014804, L484_014943, L484_015131, L484_015199, L484_015319, L484_015458, L484_015490, L484_015628, L484_015667, L484_015709, L484_015833, L484_016087, L484_016220, L484_016236, L484_016362, L484_016613, L484_016617, L484_016618,
L484_016793, L484_017027, L484_017092, L484_017101, L484_017457, L484_017881, L484_018413, L484_018470, L484_018494, L484_018583, L484_018621, L484_018791, L484_018796, L484_019073, L484_019452, L484_019595, L484_020203, L484_020271, L484_021195, L484_021307, L484_021504, L484_021981, L484_022057, L484_022214, L484_022621,
L484_022692, L484_022992, L484_023107, L484_023180, L484_023351, L484_023466, L484_023472, L484_024076, L484_024569, L484_024693, L484_024737, L484_024772, L484_024804, L484_024878, L484_024994, L484_025285, L484_025345, L484_025508, L484_025589, L484_025679, L484_025899, L484_025959, L484_026088, L484_026191, L484_026240,
L484_026737, L484_026774, L484_027012, L484_027013, L484_027018, L484_027035, L484_027190, L484_027296, L484_027635, L484_028054, Retrovirus-related
